CDP-diacylglycerol degradation in Edaphobacter modestus

Class: Phospholipid metabolism. Proteins placed by automatic annotation (unreviewed entries).

Sub-pathway: phosphatidate from CDP-diacylglycerol
Step 1 of 1: CDP-diacylglycerol diphosphatase (EC 3.6.1.26). Genes: BDD14_1205 (A0A4Q7YQR2)
  a CDP-1,2-diacyl-sn-glycerol + H2O = a 1,2-diacyl-sn-glycero-3-phosphate + CMP + 2 H(+) [RHEA:15221]
